UMP biosynthesis via de novo pathway in Microbacterium lushaniae

Class: Pyrimidine metabolism. Proteins placed by automatic annotation (unreviewed entries).

Sub-pathway: (S)-dihydroorotate from bicarbonate
Step 1 of 3: carbamoyl-phosphate synthase (glutamine-hydrolyzing) (EC 6.3.5.5); glutaminase (EC 3.5.1.2). Genes: carA (F6J85_08350, A0A5J6L3M1)
  hydrogencarbonate + L-glutamine + 2 ATP + H2O = carbamoyl phosphate + L-glutamate + 2 ADP + phosphate + 2 H(+) [RHEA:18633]
  L-glutamine + H2O = L-glutamate + NH4(+) [RHEA:15889]
Step 1 of 3: carbamoyl-phosphate synthase (glutamine-hydrolyzing) (EC 6.3.5.5); carbamoyl-phosphate synthase (ammonia) (EC 6.3.4.16). Genes: carB (F6J85_08345, A0A5J6L3C7)
  hydrogencarbonate + L-glutamine + 2 ATP + H2O = carbamoyl phosphate + L-glutamate + 2 ADP + phosphate + 2 H(+) [RHEA:18633]
  hydrogencarbonate + NH4(+) + 2 ATP = carbamoyl phosphate + 2 ADP + phosphate + 2 H(+) [RHEA:18029]
Step 2 of 3: aspartate carbamoyltransferase (EC 2.1.3.2). Genes: pyrB (F6J85_08365, A0A5J5JDS7)
  carbamoyl phosphate + L-aspartate = N-carbamoyl-L-aspartate + phosphate + H(+) [RHEA:20013]
Step 3 of 3: dihydroorotase (EC 3.5.2.3). Genes: pyrC (F6J85_08360, A0A5J6L419)
  (S)-dihydroorotate + H2O = N-carbamoyl-L-aspartate + H(+) [RHEA:24296]

Sub-pathway: orotate from (S)-dihydroorotate (quinone route)
Step 1 of 1: dihydroorotate dehydrogenase (quinone) (EC 1.3.5.2). Genes: pyrD (F6J85_06810, A0A5J6L3C4)
  (S)-dihydroorotate + a quinone = orotate + a quinol [RHEA:30187]

Sub-pathway: UMP from orotate
Step 1 of 2: orotate phosphoribosyltransferase (EC 2.4.2.10). Genes: pyrE (F6J85_16865, A0A5J6L842)
  orotidine 5'-phosphate + diphosphate = orotate + 5-phospho-alpha-D-ribose 1-diphosphate [RHEA:10380]
Step 2 of 2: orotidine-5'-phosphate decarboxylase (EC 4.1.1.23). Genes: pyrF (F6J85_08340, A0A5J6L436)
  orotidine 5'-phosphate + H(+) = UMP + CO2 [RHEA:11596]
